A KEGG organism pathway
Organism: Antrostomus carolinensis (chuck-will's-widow) (Eukaryotes > Animals > Birds > other Neoaves)
Projected from a reference pathway through KEGG orthologs, so not all of it need apply to this organism.
Only part of this genome's gene assignments is listed here.

Reactions:
Phosphatidylcholine <=> Arachidonate. Phosphatidylcholine + H2O <=> 1-Acyl-sn-glycero-3-phosphocholine + Arachidonate (R01317, EC 3.1.1.4). Catalysed by secretory phospholipase A2: PLA2G12A (104517733), 104518895, 104521959, PLA2G1B (104523805), 104526237, 104526238, PLA2G2E (104526240), PLA2G12B (104531540); phospholipase B1, membrane-associated: PLB1 (114818633); cytosolic phospholipase A2: 104523616, 104523617; calcium-independent phospholipase A2: PLA2G6 (104524957).
Arachidonate => Prostaglandin G2. Arachidonate + 2 Oxygen <=> Prostaglandin G2 (R01590, EC 1.14.99.1). Catalysed by prostaglandin-endoperoxide synthase 1: PTGS1 (104530093); prostaglandin-endoperoxide synthase 2: PTGS2 (104520827).
Prostaglandin G2 => Prostaglandin H2. Prostaglandin H2 + Acceptor + H2O <=> Prostaglandin G2 + Reduced acceptor (R00073, EC 1.14.99.1). Catalysed by prostaglandin-endoperoxide synthase 1: PTGS1; prostaglandin-endoperoxide synthase 2: PTGS2.
Prostaglandin F2alpha => 15-Keto-prostaglandin F2alpha. Prostaglandin F2alpha + NAD+ <=> 15-Keto-prostaglandin F2alpha + NADH + H+ (R02683, EC 1.1.1.141). Catalysed by 15-hydroxyprostaglandin dehydrogenase (NAD): HPGD (104531885).
Prostaglandin H2 <=> Prostaglandin E2 (R02265, EC 5.3.99.3). Catalysed by microsomal prostaglandin-E synthase 2: PTGES2 (104518828); microsomal prostaglandin-E synthase 1: PTGES (104530406); cytosolic prostaglandin-E synthase: PTGES3 (104526922).
Prostaglandin E2 => (5Z,13E)-11alpha-Hydroxy-9,15-dioxoprost-5,13-dienoate. Prostaglandin E2 + NAD+ <=> (5Z,13E)-11alpha-Hydroxy-9,15-dioxoprost-5,13-dienoate + NADH + H+ (R02580, EC 1.1.1.141). Catalysed by 15-hydroxyprostaglandin dehydrogenase (NAD): HPGD.
(5Z,13E)-11alpha-Hydroxy-9,15-dioxoprost-5,13-dienoate => (5Z)-11alpha-Hydroxy-9,15-dioxoprostanoate. (5Z)-11alpha-Hydroxy-9,15-dioxoprostanoate + NAD+ <=> (5Z,13E)-11alpha-Hydroxy-9,15-dioxoprost-5,13-dienoate + NADH + H+ (R04556, EC 1.3.1.48). Catalysed by prostaglandin reductase 3: PTGR3 (104526732); prostaglandin reductase 1: 104525427; prostaglandin reductase 2: PTGR2 (104529310).
(5Z,13E)-11alpha-Hydroxy-9,15-dioxoprost-5,13-dienoate => (5Z)-11alpha-Hydroxy-9,15-dioxoprostanoate. (5Z)-11alpha-Hydroxy-9,15-dioxoprostanoate + NADP+ <=> (5Z,13E)-11alpha-Hydroxy-9,15-dioxoprost-5,13-dienoate + NADPH + H+ (R04557, EC 1.3.1.48). Catalysed by prostaglandin reductase 3: PTGR3; prostaglandin reductase 1: 104525427; prostaglandin reductase 2: PTGR2.
Prostaglandin E2 => Prostaglandin F2alpha. Prostaglandin F2alpha + NADP+ <=> Prostaglandin E2 + NADPH + H+ (R02581, EC 1.1.1.184, 1.1.1.189). Catalysed by carbonyl reductase 1: 104525803.
Prostaglandin H2 <=> Prostaglandin D2 (R02266, EC 5.3.99.2). Catalysed by prostaglandin-H2 D-isomerase / glutathione transferase: HPGDS (104528555).
Prostaglandin H2 <=> Thromboxane A2 (R02268, EC 5.3.99.5). Catalysed by thromboxane-A synthase: TBXAS1 (104521116).
15(S)-HPETE <=> 15H-11,12-EETA (R07042, EC 1.14.14.1). Catalysed by cytochrome P450 family 2 subfamily C: 104529274; cytochrome P450 family 2 subfamily J: CYP2J2 (104520204).
15H-11,12-EETA => 11,12,15-THETA. 15H-11,12-EETA + H2O <=> 11,12,15-THETA (R07044, EC 1.14.14.1). Catalysed by cytochrome P450 family 2 subfamily J: CYP2J2.
15(S)-HPETE <=> 11H-14,15-EETA (R07043, EC 1.14.14.1). Catalysed by cytochrome P450 family 2 subfamily C: 104529274; cytochrome P450 family 2 subfamily J: CYP2J2.
11H-14,15-EETA => 11,14,15-THETA. 11H-14,15-EETA + H2O <=> 11,14,15-THETA (R07045, EC 1.14.14.1). Catalysed by cytochrome P450 family 2 subfamily J: CYP2J2.
Arachidonate => 5(S)-HPETE. Arachidonate + Oxygen <=> 5(S)-HPETE (R01595, EC 1.13.11.34). Catalysed by arachidonate 5-lipoxygenase: ALOX5 (104521858).
5(S)-HPETE => Leukotriene A4. 5(S)-HPETE <=> Leukotriene A4 + H2O (R03058, EC 1.13.11.34). Catalysed by arachidonate 5-lipoxygenase: ALOX5.
Leukotriene A4 => Leukotriene B4. Leukotriene A4 + H2O <=> Leukotriene B4 (R03057, EC 3.3.2.6). Catalysed by leukotriene-A4 hydrolase: LTA4H (104532300).
Leukotriene B4 => 12-Keto-leukotriene B4. Leukotriene B4 + NAD+ <=> 12-Keto-leukotriene B4 + H+ + NADH (R03863, EC 1.3.1.48). Catalysed by prostaglandin reductase 3: PTGR3; prostaglandin reductase 1: 104525427; prostaglandin reductase 2: PTGR2.
Leukotriene B4 => 12-Keto-leukotriene B4. Leukotriene B4 + NADP+ <=> 12-Keto-leukotriene B4 + H+ + NADPH (R03864, EC 1.3.1.48). Catalysed by prostaglandin reductase 3: PTGR3; prostaglandin reductase 1: 104525427; prostaglandin reductase 2: PTGR2.
Leukotriene A4 => Leukotriene C4. Leukotriene A4 + Glutathione <=> Leukotriene C4 (R03059, EC 4.4.1.20). Catalysed by leukotriene-C4 synthase: 104518195.
Leukotriene C4 => Leukotriene D4. Leukotriene C4 + H2O <=> Leukotriene D4 + L-Glutamate (R09875, EC 3.4.19.14). Catalysed by gamma-glutamyltranspeptidase / glutathione hydrolase / leukotriene-C4 hydrolase: GGT5 (104517751), GGT1 (104521322).
12(S)-HPETE <=> Hepoxilin A3 (R07039, EC 5.4.4.7). Catalysed by hydroperoxy icosatetraenoate dehydratase/isomerase: 114818373.
12(S)-HPETE <=> Hepoxilin B3 (R07040, EC 5.4.4.7). Catalysed by hydroperoxy icosatetraenoate dehydratase/isomerase: 114818373.
12(S)-HPETE => 12-OxoETE. 12(S)-HPETE <=> 12-OxoETE + H2O (R13045, EC 4.2.1.152). Catalysed by hydroperoxy icosatetraenoate dehydratase/isomerase: 114818373.
12(R)-HPETE => 12-OxoETE. 12(R)-HPETE <=> 12-OxoETE + H2O (R13044, EC 4.2.1.152). Catalysed by hydroperoxy icosatetraenoate dehydratase/isomerase: 114818373.
Arachidonate => 20-HETE. Arachidonate + [Reduced NADPH---hemoprotein reductase] + Oxygen <=> 20-HETE + [Oxidized NADPH---hemoprotein reductase] + H2O (R07041, EC 1.14.14.80). Catalysed by long-chain fatty acid omega-monooxygenase: CYP2U1 (104517568).
Arachidonate => 19(S)-HETE. Arachidonate + [Reduced NADPH---hemoprotein reductase] + Oxygen <=> 19(S)-HETE + [Oxidized NADPH---hemoprotein reductase] + H2O (R07046, EC 1.14.14.1, 1.14.14.80). Catalysed by cytochrome P450 family 2 subfamily J: CYP2J2; long-chain fatty acid omega-monooxygenase: CYP2U1.
Arachidonate => 14,15-EET. Arachidonate + Oxygen + NADPH + H+ <=> 14,15-EET + NADP+ + H2O (R07048, EC 1.14.14.1). Catalysed by cytochrome P450 family 2 subfamily C: 104529274; cytochrome P450 family 2 subfamily J: CYP2J2.
Arachidonate => 11,12-EET. Arachidonate + Oxygen + NADPH + H+ <=> 11,12-EET + NADP+ + H2O (R07050, EC 1.14.14.1). Catalysed by cytochrome P450 family 2 subfamily C: 104529274; cytochrome P450 family 2 subfamily J: CYP2J2.
Arachidonate => 8,9-EET. Arachidonate + Oxygen + NADPH + H+ <=> 8,9-EET + NADP+ + H2O (R07051, EC 1.14.14.1). Catalysed by cytochrome P450 family 2 subfamily C: 104529274; cytochrome P450 family 2 subfamily J: CYP2J2.
Arachidonate => 5,6-EET. Arachidonate + Oxygen + NADPH + H+ <=> 5,6-EET + NADP+ + H2O (R07052, EC 1.14.14.1). Catalysed by cytochrome P450 family 2 subfamily C: 104529274; cytochrome P450 family 2 subfamily J: CYP2J2.
Arachidonate => 16(R)-HETE. Arachidonate + Oxygen + NADPH + H+ <=> 16(R)-HETE + NADP+ + H2O (R07054, EC 1.14.14.1). Catalysed by cytochrome P450 family 2 subfamily C: 104529274.

This pathway is Arachidonic acid metabolism - Antrostomus carolinensis (chuck-will's-widow).
KEGG pathway acar00590
Class: Metabolism > Lipid metabolism
